L-threonine degradation via oxydo-reductase pathway in Streptomyces mutabilis

Class: Amino-acid degradation. Proteins placed by automatic annotation (unreviewed entries).

Sub-pathway: glycine from L-threonine
Step 1 of 2: L-threonine 3-dehydrogenase (EC 1.1.1.103). Genes: tdh (FM21_16530, A0A086MUE8)
  L-threonine + NAD(+) = (2S)-2-amino-3-oxobutanoate + NADH + H(+) [RHEA:13161]
Step 2 of 2: glycine C-acetyltransferase (EC 2.3.1.29). Genes: kbl (FM21_16525, A0A086MUE7)
  glycine + acetyl-CoA = (2S)-2-amino-3-oxobutanoate + CoA [RHEA:20736]
